# Thiamine metabolism - Lacrimispora xylanolytica
KEGG pathway lxa00730
Organism: Lacrimispora xylanolytica (Prokaryotes > Bacteria > Clostridia > Lacrimispora)
The steps and any description are KEGG's general ones. This genome's genes are matched to them by orthology.
Class: Metabolism > Metabolism of cofactors and vitamins

Thiamine salvage pathway, HMP/HET => TMP (module M00899, complete in this genome)
1. 5-(2-Hydroxyethyl)-4-methylthiazole => 4-Methyl-5-(2-phosphooxyethyl)thiazole. ATP + 5-(2-Hydroxyethyl)-4-methylthiazole <=> ADP + 4-Methyl-5-(2-phosphooxyethyl)thiazole (R04448, EC 2.7.1.50). Catalysed by hydroxyethylthiazole kinase: thiM (OW255_03875).
2. New starting compound: 4-Amino-5-hydroxymethyl-2-methylpyrimidine => 4-Amino-2-methyl-5-(phosphooxymethyl)pyrimidine. ATP + 4-Amino-5-hydroxymethyl-2-methylpyrimidine <=> ADP + 4-Amino-2-methyl-5-(phosphooxymethyl)pyrimidine (R03471, EC 2.7.1.49). Catalysed by hydroxymethylpyrimidine/phosphomethylpyrimidine kinase: thiD (OW255_03865).
3. 4-Amino-2-methyl-5-(phosphooxymethyl)pyrimidine => 4-Amino-5-hydroxymethyl-2-methylpyrimidine diphosphate. ATP + 4-Amino-2-methyl-5-(phosphooxymethyl)pyrimidine <=> ADP + 4-Amino-5-hydroxymethyl-2-methylpyrimidine diphosphate (R04509, EC 2.7.4.7). Catalysed by hydroxymethylpyrimidine/phosphomethylpyrimidine kinase: thiD.
4. 4-Amino-5-hydroxymethyl-2-methylpyrimidine diphosphate + 4-Methyl-5-(2-phosphooxyethyl)thiazole => Thiamin monophosphate. 4-Amino-5-hydroxymethyl-2-methylpyrimidine diphosphate + 4-Methyl-5-(2-phosphooxyethyl)thiazole <=> Diphosphate + Thiamin monophosphate (R03223, EC 2.5.1.3). Catalysed by thiamine-phosphate pyrophosphorylase: thiE (OW255_03870).

Thiamine biosynthesis, prokaryotes, AIR (+ DXP/tyrosine) => TMP/TPP (module M00127, partly present)
1. Sulfur-carrier protein => Adenylyl-[sulfur-carrier protein]. Reaction R07459. No gene is listed for this step.
2. Adenylyl-[sulfur-carrier protein] => Thiocarboxy-[sulfur-carrier protein]. [Enzyme]-S-sulfanylcysteine + Adenylyl-[sulfur-carrier protein] + Reduced acceptor <=> AMP + Thiocarboxy-[sulfur-carrier protein] + [Enzyme]-cysteine + Acceptor (R07461, EC 2.8.1.4). Catalysed by tRNA uracil 4-sulfurtransferase: thiI (OW255_04965).
3. New starting compound: L-Tyrosine => Iminoglycine. L-Tyrosine + S-Adenosyl-L-methionine + Reduced acceptor <=> Iminoglycine + 4-Cresol + 5'-Deoxyadenosine + L-Methionine + Acceptor (R10246, EC 4.1.99.19). Catalysed by 2-iminoacetate synthase: hydG (OW255_08970).
4. 1-Deoxy-D-xylulose 5-phosphate + Iminoglycine + Thiocarboxy-[sulfur-carrier protein] => 2-[(2R,5Z)-2-Carboxy-4-methylthiazol-5(2H)-ylidene]ethyl phosphate. Reaction R10247. No gene is listed for this step.
5. 2-[(2R,5Z)-2-Carboxy-4-methylthiazol-5(2H)-ylidene]ethyl phosphate => 2-(2-Carboxy-4-methylthiazol-5-yl)ethyl phosphate. Reaction R09977. No gene is listed for this step.
6. New starting compound: Aminoimidazole ribotide => 4-Amino-2-methyl-5-(phosphooxymethyl)pyrimidine. Aminoimidazole ribotide + S-Adenosyl-L-methionine <=> 4-Amino-2-methyl-5-(phosphooxymethyl)pyrimidine + 5'-Deoxyadenosine + L-Methionine + Formate + CO (R03472, EC 4.1.99.17). Catalysed by phosphomethylpyrimidine synthase: thiC (OW255_03885).
7. 4-Amino-2-methyl-5-(phosphooxymethyl)pyrimidine => 4-Amino-5-hydroxymethyl-2-methylpyrimidine diphosphate. Reaction R04509 (thiD), as in step 3 of module M00899.
8. 4-Amino-5-hydroxymethyl-2-methylpyrimidine diphosphate + 2-(2-Carboxy-4-methylthiazol-5-yl)ethyl phosphate => Thiamin monophosphate. 4-Amino-5-hydroxymethyl-2-methylpyrimidine diphosphate + 2-(2-Carboxy-4-methylthiazol-5-yl)ethyl phosphate <=> Thiamin monophosphate + Diphosphate + CO2 (R10712, EC 2.5.1.3). Catalysed by thiamine-phosphate pyrophosphorylase: thiE.
9. Thiamin monophosphate => Thiamin diphosphate. Reaction R00617. No gene is listed for this step.

Further reactions
  Thiamin monophosphate => Thiamine. Thiamin monophosphate + H2O <=> Thiamine + Orthophosphate (R02135, EC 3.1.3.100). Catalysed by ribosome biogenesis GTPase / thiamine phosphate phosphatase: rsgA (OW255_10370).
  Thiamine => Thiamin diphosphate. ATP + Thiamine <=> AMP + Thiamin diphosphate (R00619, EC 2.7.6.2). Catalysed by thiamine pyrophosphokinase: OW255_10380.
  Thiamin diphosphate => Thiamin monophosphate. Thiamin diphosphate + H2O <=> Thiamin monophosphate + Orthophosphate (R00615, EC 3.6.1.-). Catalysed by ribosome biogenesis GTPase / thiamine phosphate phosphatase: rsgA.
  Thiamin diphosphate => Thiamin triphosphate. Thiamin diphosphate + ADP <=> Thiamin triphosphate + AMP (R11319, EC 2.7.4.3). Catalysed by adenylate kinase: OW255_18070.
  D-Glyceraldehyde 3-phosphate + Pyruvate => 1-Deoxy-D-xylulose 5-phosphate. Pyruvate + D-Glyceraldehyde 3-phosphate <=> 1-Deoxy-D-xylulose 5-phosphate + CO2 (R05636, EC 2.2.1.7). Catalysed by 1-deoxy-D-xylulose-5-phosphate synthase: OW255_15430, dxs (OW255_16190).
  [Enzyme]-cysteine + L-Cysteine => [Enzyme]-S-sulfanylcysteine. [Enzyme]-cysteine + L-Cysteine <=> [Enzyme]-S-sulfanylcysteine + L-Alanine (R07460, EC 2.8.1.7). Catalysed by cysteine desulfurase: OW255_04960, nifS (OW255_16520).

Modules complete in this genome
  Thiamine salvage pathway, HMP/HET => TMP (M00899)
